EMBL GEMs Chitinophaga arvensicola DSM 3695: Fructose and mannose metabolism
Organism: Chitinophaga arvensicola DSM 3695
3 reactions and 2 genes.
The model file names no subsystems; reactions are grouped by the subsystem or pathway that their identifiers have in BiGG, VMH, KEGG or MetaCyc, so a group may be only a fragment of its pathway.

1. Mannose 1 phosphate guanylyltransferase (MAN1PT), EC 2.7.7.13
   GTP + H+ + D-Mannose 1-phosphate => GDP-D-mannose + Diphosphate  (cytosol)
   Genes: WP_089896044.1

2. L-rhamnose transport via proton symport (RMNt)
   H+ [extracellular space] + L-Rhamnose [extracellular space] => H+ [cytosol] + L-Rhamnose [cytosol]
   Genes: WP_089903993.1

3. D sorbitol dehydrogenase  D fructose producing (SBTD_D2), EC 1.1.1.15
   Nicotinamide adenine dinucleotide + D-Sorbitol => D-Fructose + H+ + Nicotinamide adenine dinucleotide - reduced  (cytosol)

Genes: WP_089896044.1, WP_089903993.1